Isopentenyl diphosphate biosynthesis via DXP pathway in Candidatus Velamenicoccus archaeovorus

Class: Isoprenoid biosynthesis. Proteins placed by automatic annotation (unreviewed entries).

Sub-pathway: isopentenyl diphosphate from 1-deoxy-D-xylulose 5-phosphate
Step 1 of 6: 1-deoxy-D-xylulose-5-phosphate reductoisomerase (EC 1.1.1.267). Genes: dxr (BU251_01145, A0A410P2W1)
  2-C-methyl-D-erythritol 4-phosphate + NADP(+) = 1-deoxy-D-xylulose 5-phosphate + NADPH + H(+) [RHEA:13717]
Step 2 of 6: 2-C-methyl-D-erythritol 4-phosphate cytidylyltransferase (EC 2.7.7.60). Genes: ispD (BU251_06150, A0A410P579)
  2-C-methyl-D-erythritol 4-phosphate + CTP + H(+) = 4-CDP-2-C-methyl-D-erythritol + diphosphate [RHEA:13429]
Step 3 of 6: 4-(cytidine 5'-diphospho)-2-C-methyl-D-erythritol kinase (EC 2.7.1.148). Genes: ispE (BU251_00600, A0A410P2J2)
  4-CDP-2-C-methyl-D-erythritol + ATP = 4-CDP-2-C-methyl-D-erythritol 2-phosphate + ADP + H(+) [RHEA:18437]
Step 4 of 6: 2-C-methyl-D-erythritol 2,4-cyclodiphosphate synthase (EC 4.6.1.12). Genes: ispF (BU251_06145, A0A410P745)
  4-CDP-2-C-methyl-D-erythritol 2-phosphate = 2-C-methyl-D-erythritol 2,4-cyclic diphosphate + CMP [RHEA:23864]
Step 5 of 6: (E)-4-hydroxy-3-methylbut-2-enyl-diphosphate synthase (flavodoxin) (EC 1.17.7.3). Genes: ispG (BU251_01155, A0A410P342)
  (2E)-4-hydroxy-3-methylbut-2-enyl diphosphate + oxidized [flavodoxin] + H2O + 2 H(+) = 2-C-methyl-D-erythritol 2,4-cyclic diphosphate + reduced [flavodoxin] [RHEA:43604]
Step 6 of 6: 4-hydroxy-3-methylbut-2-enyl diphosphate reductase (EC 1.17.7.4). Genes: ispH (BU251_06320, A0A410P7F0)
  dimethylallyl diphosphate + 2 oxidized [2Fe-2S]-[ferredoxin] + H2O = (2E)-4-hydroxy-3-methylbut-2-enyl diphosphate + 2 reduced [2Fe-2S]-[ferredoxin] + 2 H(+) [RHEA:24825]
  isopentenyl diphosphate + 2 oxidized [2Fe-2S]-[ferredoxin] + H2O = (2E)-4-hydroxy-3-methylbut-2-enyl diphosphate + 2 reduced [2Fe-2S]-[ferredoxin] + 2 H(+) [RHEA:24488]
